Pathway: Carbon fixation in photosynthetic organisms - Xanthomonas oryzae pv. oryzicola BLS256
KEGG pathway xor00710
Organism: Xanthomonas oryzae pv. oryzicola BLS256 (Prokaryotes > Bacteria > other Gammaproteobacteria > Xanthomonas)
Genes are placed on KEGG's reference pathway by orthology. The organism may not use every step.
Class: Metabolism > Energy metabolism

## CAM (Crassulacean acid metabolism), dark (module M00168, complete in this genome)
Step 1: Phosphoenolpyruvate + CO2 => Oxaloacetate. Orthophosphate + Oxaloacetate <=> H2O + Phosphoenolpyruvate + CO2 (R00345, EC 4.1.1.31). Catalysed by phosphoenolpyruvate carboxylase: ppc (XOC_0872).
Step 2: Oxaloacetate => (S)-Malate. (S)-Malate + NAD+ <=> Oxaloacetate + NADH + H+ (R00342, EC 1.1.1.37). Catalysed by malate dehydrogenase: mdh (XOC_1069).

## Reductive pentose phosphate cycle (Calvin cycle) (module M00165, partly present)
Step 1: CO2 + D-Ribulose 1,5-bisphosphate => 3-Phospho-D-glycerate. Reaction R00024. No gene is listed for this step.
Step 2: 3-Phospho-D-glycerate => 3-Phospho-D-glyceroyl phosphate. ATP + 3-Phospho-D-glycerate <=> ADP + 3-Phospho-D-glyceroyl phosphate (R01512, EC 2.7.2.3). Catalysed by phosphoglycerate kinase: pgk (XOC_3589).
Step 3: 3-Phospho-D-glyceroyl phosphate => D-Glyceraldehyde 3-phosphate. D-Glyceraldehyde 3-phosphate + Orthophosphate + NAD+ <=> 3-Phospho-D-glyceroyl phosphate + NADH + H+ (R01061, EC 1.2.1.12). Catalysed by glyceraldehyde 3-phosphate dehydrogenase (phosphorylating): gap (XOC_3592).
Step 4: D-Glyceraldehyde 3-phosphate <=> Glycerone phosphate (R01015, EC 5.3.1.1). Catalysed by triosephosphate isomerase (TIM): tpiA (XOC_2940).
Step 5: D-Glyceraldehyde 3-phosphate + Glycerone phosphate => D-Fructose 1,6-bisphosphate. D-Fructose 1,6-bisphosphate <=> Glycerone phosphate + D-Glyceraldehyde 3-phosphate (R01068, EC 4.1.2.13). Catalysed by fructose-bisphosphate aldolase, class I: XOC_3585.
Step 6: D-Fructose 1,6-bisphosphate => D-Fructose 6-phosphate. D-Fructose 1,6-bisphosphate + H2O <=> D-Fructose 6-phosphate + Orthophosphate (R00762, EC 3.1.3.11). Catalysed by fructose-1,6-bisphosphatase I: fbp (XOC_0154).
Step 7: D-Fructose 6-phosphate + D-Glyceraldehyde 3-phosphate <=> D-Erythrose 4-phosphate + D-Xylulose 5-phosphate (R01067, EC 2.2.1.1). Catalysed by transketolase: tkt (XOC_3624).
Step 8: D-Erythrose 4-phosphate + Glycerone phosphate => Sedoheptulose 1,7-bisphosphate. Sedoheptulose 1,7-bisphosphate <=> Glycerone phosphate + D-Erythrose 4-phosphate (R01829, EC 4.1.2.13). Catalysed by fructose-bisphosphate aldolase, class I: XOC_3585.
Step 9: From the product of step 7: D-Erythrose 4-phosphate + D-Fructose 6-phosphate => Sedoheptulose 7-phosphate + D-Glyceraldehyde 3-phosphate. Sedoheptulose 7-phosphate + D-Glyceraldehyde 3-phosphate <=> D-Erythrose 4-phosphate + D-Fructose 6-phosphate (R08575, EC 2.2.1.2). Catalysed by transaldolase: talB (XOC_0954).
Step 10: From the product of step 8: Sedoheptulose 1,7-bisphosphate => Sedoheptulose 7-phosphate. Reaction R01845. No gene is listed for this step.
Step 11: Sedoheptulose 7-phosphate + D-Glyceraldehyde 3-phosphate <=> D-Ribose 5-phosphate + D-Xylulose 5-phosphate (R01641, EC 2.2.1.1). Catalysed by transketolase: tkt.
Step 12: D-Ribose 5-phosphate <=> D-Ribulose 5-phosphate (R01056, EC 5.3.1.6). Catalysed by ribose 5-phosphate isomerase A: rpiA (XOC_3668).
Step 13: From the product of step 11: D-Xylulose 5-phosphate => D-Ribulose 5-phosphate. D-Ribulose 5-phosphate <=> D-Xylulose 5-phosphate (R01529, EC 5.1.3.1). Catalysed by ribulose-phosphate 3-epimerase: rpe (XOC_4214).
Step 14: D-Ribulose 5-phosphate => D-Ribulose 1,5-bisphosphate. Reaction R01523. No gene is listed for this step.

## Further reactions
(S)-Malate <=> Pyruvate + CO2. (S)-Malate + NADP+ <=> Pyruvate + CO2 + NADPH + H+ (R00216, EC 1.1.1.40). Catalysed by malate dehydrogenase (oxaloacetate-decarboxylating)(NADP+): maeB (XOC_3735).

## Modules complete in this genome
CAM (Crassulacean acid metabolism), dark (M00168)
